cholesterol biosynthesis (plants, early side-chain reductase)

Organism: Sphagnum fallax
Source: SfallaxCyc enzyme list, placed on PMN pathways by enzyme name (computationally predicted pathway/genome database)

Identifier: PWY18C3-1
Pathway class: Sterol Biosynthesis
Linked pathways: cycloartenol -> cycloartenol biosynthesis; cholesterol -> solasodine and soladulcidine biosynthesis
Expected taxonomic range: Viridiplantae
Expected taxonomic range: Viridiplantae
References: PMID 4207200, 10852933, 25556315, 11393511, 20935049, 11125077, 11519011, 12692338, 12226510, 23717318, 17157337, 16298403, 23788733, 22180624, 17090106, 23473422, 21902244, 26671544, 26276843, 8031136, 21147141, 26876023, 28005066, 25217510

Summary (from the reference record of this pathway):
Until recently the biosynthesis of cholesterol in plants was poorly understood and only a few enzymes involved in this pathway had been characterized [PMID 25217510]. On the other hand, this pathway has been elucidated in much more detail in animals (see for instance superpathway of cholesterol biosynthesis) [PMID 21902244]. Cholesterol has been found in plants at much lower concentrations than in animals, i.e. 1-2% of the total sterols but can accumulate to significant higher levels in Solanaceae. The more prominent sterols in plants, which have been investigated in more detail are the phytosterols (C24-alkylsterols), (see phytosterol biosynthesis (plants)). The observation that cholesterol level and steroidal glycoalkaloid biosynthesis in potato appeared to be connected confirmed previous results and laid the foundation to studies that implicated the involvement of cholesterol in the biosynthesis of steroidal glycoalkaloids [PMID 23473422]. Because of their adverse effects in human diet steroidal glycoalkaloids are considered a health threat [PMID 17090106], a fact which in view of the advantageous pharmaceutical properties of steroidal glycoalkaloids resulted in considerable efforts to elucidate the underlying pathways of cholesterol, α-tomatine in tomato (see solasodine and soladulcidine biosynthesis, α-tomatine biosynthesis) [PMID 22180624, 23788733] and α-chaconine and α-solanine in potato (see α-solanine/α-chaconine biosynthesis) [PMID 16298403, 17157337]. Furthermore, cholesterol is an important component of membranes and protective surface layers and gives rise to phytoecdysteroids [PMID 11393511, 25556315]. The finding that cholesterol is usually present in plants in only diminutive amounts but rises to significant higher levels in members of the Solaneceae family suggests that the biosynthesis of cholesterol in those species might be distinct from that of other plants. For instance, in Nicotiana benthamiana the level of cholesterol reaches up to 12% of the total sterols in this plant [PMID 26671544]. The cholesterol biosynthetic pathway is the gateway to various steroids and vitamins, e.g. vitamin D3 (see vitamin D3 biosynthesis) [PMID 23717318]. Metabolic intermediates such as cycloartenol and desmosterol are branching points that either give way to plant C-24 alkylsterols (see phytosterol biosynthesis (plants)) or cholesterol. That depends on the activity of basically two enzymes competing for those substrates, i.e. the sterol C-24 methyltransferase 1 which steers the flux of carbon towards C-24 alkylsterols and in doing so lowers cholesterol biosynthesis [PMID 10852933, 12226510, 12692338] and the sterol side chain reductase (SSR2) which has been shown to form respective precursor and cholesterol by reducing the side chain of cycloartenol and desmosterol [PMID 25217510]. Using the human 24-dehydrocholesterol reductase (DHCR24) [PMID 11519011] as probe and performing an blast against the potato unigene database [PMID 11125077] and the tomato database [PMID 20935049] resulted in the identification of cDNA's (SSR2s) which encoded sterol side chain reductases in potato and tomato able to carry out the reduction of cycloartenol to form cycloartanol and desmosterol to yield cholesterol, respectively [PMID 25217510]. The SSR2 cDNA of tomato was then used in a similar fashion to identify the entire set of cholesterogenesis genes in Solanum lycopersicum and Nicotiana benthamiana, and translating this information into the reaction sequence required for the biosynthesis of cholesterol in plants [PMID 28005066, 26876023]. It was found that the catalyzing proteins of this pathway often are promiscuous and are active in related pathways such as phytosterol biosynthesis (plants) as well. This is in accordance with the evolutionary 'patchwork' hypothesis, proposing that ancestral enzymes with low substrate specificity develop narrower specificities through duplication and diversification over time, which eventually result in the genesis of new pathways with enzymes of new catalytic properties [PMID 4207200, 26276843]. This is exemplified by the C4-demethylation complex formed by sterol methyl oxidases (SMO's), 3β-hydroxysteroid dehydrogenase/C4-decarboxylase (3βHSD), and 3-oxosteroid reductase (SDR) [PMID 8031136, 21902244, 21147141]. In the cholesterol biosynthesis (plants) the tomato and Nicotiana benthamiana SMO3 and 4 encoded proteins have been found to be specific for this pathway, whereas the SMO1 and 2 encoded proteins are catalyzing reactions in the phytosterol biosynthesis (plants). Since both groups of SMO's are in a multi-enzyme complex with the promiscuous 3βHSD and SDR encoded proteins, the specificity of the SMO's determines in what pathway, cholesterol biosynthesis (plants) or phytosterol biosynthesis (plants), those enzyme complexes operate [PMID 28005066, 26876023].

Steps:
1. cycloartenol + NADPH + H+ => 24(25)-dihydrocycloartenol + NADP+ (EC 1.3.1.72; RXN-4282)
   no enzyme is linked to this step in the database
2. 24(25)-dihydrocycloartenol + 6 ferrocytochrome b5 + 3 dioxygen + 5 H+ => (3β,9β)-4α-demethyl-4α-carboxy-9,19-cyclolanost-3-ol + 6 ferricytochrome b5 + 4 H2O (EC 1.14.18.9; RXN-20433)
   no enzyme is linked to this step in the database
3. (3β,9β)-4α-demethyl-4α-carboxy-9,19-cyclolanost-3-ol + NAD+ => 31-norcycloartanone + NADH + CO2 (EC 1.1.1.418; RXN-20434)
   no enzyme is linked to this step in the database
4. 31-norcycloartanone + NADPH + H+ => 31-norcycloartanol + NADP+ (EC 1.1.1.270; RXN-20435)
   no enzyme is linked to this step in the database
5. 31-norcycloartanol => 4α,14α-dimethyl-cholesta-8-enol (EC 5.5.1.9; RXN-20436)
   no enzyme is linked to this step in the database
6. 4α,14α-dimethyl-cholesta-8-enol + 3 dioxygen + 3 reduced [NADPH-hemoprotein reductase] => 4α-methyl-cholesta-8,14-dienol + formate + 4 H2O + 3 oxidized [NADPH-hemoprotein reductase] + H+ (EC 1.14.14.154; RXN-20438)
   no enzyme is linked to this step in the database
7. 4α-methyl-cholesta-8,14-dienol + NADPH + H+ => 4α-methyl-cholesta-8-enol + NADP+ (EC 1.3.1.70; RXN-20439)
   no enzyme is linked to this step in the database
8. 4α-methyl-cholesta-8-enol <=> 4α-methyl-5α-cholest-7-en-3β-ol (EC 5.3.3.5; RXN-4286)
   no enzyme is linked to this step in the database
9. 4α-methyl-5α-cholest-7-en-3β-ol + 6 ferrocytochrome b5 + 3 dioxygen + 5 H+ => 4α-carboxy-5α-cholest-7-en-3β-ol + 6 ferricytochrome b5 + 4 H2O (EC 1.14.18.M9; RXN-20440)
   no enzyme is linked to this step in the database
10. 4α-carboxy-5α-cholest-7-en-3β-ol + NAD+ => lathosterone + NADH + CO2 (EC 1.1.1.418; RXN-20441)
   no enzyme is linked to this step in the database
11. lathosterone + NADPH + H+ => lathosterol + NADP+ (EC 1.1.1.270; RXN-20442)
   no enzyme is linked to this step in the database
12. lathosterol + 2 ferrocytochrome b5 + dioxygen + 2 H+ => 7-dehydrocholesterol + 2 ferricytochrome b5 + 2 H2O (EC 1.14.19.20; 1.14.21.6-RXN)
   no enzyme is linked to this step in the database
13. 7-dehydrocholesterol + NADPH + H+ => cholesterol + NADP+ (EC 1.3.1.21; RXN66-323)
   enzyme: 7-dehydrocholesterol reductase, encoded by Sphfalx14G095000, Sphfalx14G044100, Sphfalx08G100400, Sphfalx03G083400

Genes (4): Sphfalx14G095000, Sphfalx14G044100, Sphfalx08G100400, Sphfalx03G083400
